Organism: Oecophyllibacter saccharovorans. Proteins placed by automatic annotation (unreviewed entries).

Sub-pathway: malonyl-CoA from acetyl-CoA
Step 1 of 1: biotin carboxylase (EC 6.3.4.14). Genes: accC (E3202_07230, A0A506ULQ5)
  N(6)-biotinyl-L-lysyl-[protein] + hydrogencarbonate + ATP = N(6)-carboxybiotinyl-L-lysyl-[protein] + ADP + phosphate + H(+) [RHEA:13501]
Step 1 of 1: acetyl-CoA carboxytransferase (EC 2.1.3.15). Genes: accA (E3202_00020, A0A506UQ24), accD (E3202_04120, A0A506URW8)
  N(6)-carboxybiotinyl-L-lysyl-[protein] + acetyl-CoA = N(6)-biotinyl-L-lysyl-[protein] + malonyl-CoA [RHEA:54728]

Pathway: malonyl-CoA biosynthesis (lipid metabolism) in Oecophyllibacter saccharovorans.
